# Two-component system - Streptomyces akebiae
KEGG pathway sakb02020
Organism: Streptomyces akebiae (Prokaryotes > Bacteria > Actinomycetota > Streptomyces)
Projected from a reference pathway through KEGG orthologs, so not all of it need apply to this organism.
Class: Environmental Information Processing > Signal transduction

## Interactions and regulation (reference wiring, genes placed by orthology)
Key: -> activation, -| inhibition, => induced expression, =| repressed expression, --- binding, -+- dissociation, ..> indirect effect, -/- lost interaction, ... state change.
Orthophosphate is linked to K1J60_24015 [senX3] (relation type not given)
K1J60_24015 [senX3] -> K1J60_24020 [regX3] (phosphorylation)
K1J60_24020 [regX3] => pstS/K1J60_30180 [pstS]; K1J60_24015 [senX3]
Potassium cation -> K1J60_11515 [kdpD]
K1J60_11515 [kdpD] -> K1J60_11510 [kdpE]/K1J60_20330 [kdpE] (phosphorylation)
K1J60_11510 [kdpE]/K1J60_20330 [kdpE] => kdpA; kdpB

## Genes
K1J60_32280: alkaline phosphatase
family: protein [K01113; EC 3.1.3.1]
[EC:3.1.3.1]
K1J60_33345: alkaline phosphatase
K1J60_38045: alkaline phosphatase
K1J60_24015: two-component sensor histidine kinase [K07768; EC 2.7.13.3]
K1J60_24020: response regulator transcription factor [K07776]
pstS (K1J60_23500): phosphate ABC transporter substrate-binding protein PstS [K02040]
K1J60_30180: PstS family phosphate ABC transporter substrate-binding protein [K02040]
whiG (K1J60_12665): RNA polymerase sigma factor WhiG [K02405]
K1J60_11515: sensor histidine kinase KdpD [K07646; EC 2.7.13.3]
K1J60_11510: response regulator [K07667]
K1J60_20330: response regulator transcription factor [K07667]
kdpA (K1J60_20345): potassium-transporting ATPase subunit KdpA [K01546]
kdpB (K1J60_20340): potassium-transporting ATPase subunit KdpB [K01547; EC 7.2.2.6]
K1J60_20335: potassium-transporting ATPase subunit
